Organism: Mycolicibacterium brumae. Proteins placed by automatic annotation (unreviewed entries).

Sub-pathway: sulfite from sulfate
Step 1 of 3: sulfate adenylyltransferase (EC 2.7.7.4). Genes: cysD (CQY22_009655, A0A2G5PBY4)
  sulfate + ATP + H(+) = adenosine 5'-phosphosulfate + diphosphate [RHEA:18133]
Step 1 of 3: sulfate adenylyltransferase (EC 2.7.7.4); adenylyl-sulfate kinase (EC 2.7.1.25). Genes: cysC (CQY22_009650, A0A2G5PBK7)
  sulfate + ATP + H(+) = adenosine 5'-phosphosulfate + diphosphate [RHEA:18133]
  adenosine 5'-phosphosulfate + ATP = 3'-phosphoadenylyl sulfate + ADP + H(+) [RHEA:24152]

Pathway: hydrogen sulfide biosynthesis (sulfur metabolism) in Mycolicibacterium brumae.
